# Protein modification > phosphorylation > STE protein kinase superfamily > protein kinase (MAP4K)

Organism: Helianthus annuus
Source: MapMan bin assignment (PLAZA 5.0)

Genes assigned to this bin (16):
- HanXRQChr02g0033731
- HanXRQChr04g0099991
- HanXRQChr05g0157531
- HanXRQChr06g0166821
- HanXRQChr07g0198781
- HanXRQChr08g0235901
- HanXRQChr09g0266111
- HanXRQChr10g0302641
- HanXRQChr12g0363161
- HanXRQChr12g0378891
- HanXRQChr12g0386171
- HanXRQChr13g0393071
- HanXRQChr14g0450351
- HanXRQChr15g0475051
- HanXRQChr15g0495451
- HanXRQChr17g0534741

Identifier: 18.4.2.3
Parent bin: Protein modification > phosphorylation > STE protein kinase superfamily
